MapMan bin: Secondary metabolism > terpenoids > cycloartenol biosynthesis > squalene epoxidase
Species: Zea mays
Database: MapMan bin assignment (MapMan store resource 537)
Identifier: 9.1.5.2
Parent bin: Secondary metabolism > terpenoids > cycloartenol biosynthesis

Genes assigned to this bin (2):
- LOC100285558 (uncharacterized LOC100285558)
- LOC100274333 (uncharacterized LOC100274333)
